Phosphatidylglycerol biosynthesis in Sulfitobacter delicatus

Class: Phospholipid metabolism. Proteins placed by automatic annotation (unreviewed entries).

Sub-pathway: phosphatidylglycerol from CDP-diacylglycerol
Step 2 of 2: phosphatidylglycerophosphatase (EC 3.1.3.27). Genes: SAMN04489759_10584 (A0A1G7S5P5)
  a 1,2-diacyl-sn-glycero-3-phospho-(1'-sn-glycero-3'-phosphate) + H2O = a 1,2-diacyl-sn-glycero-3-phospho-(1'-sn-glycerol) + phosphate [RHEA:33751]
